1,6-anhydro-N-acetylmuramate degradation in Klebsiella pneumoniae subsp. pneumoniae HS11286

Class: Amino-sugar metabolism. Proteins placed by automatic annotation (unreviewed entries).

Member: anhydro-N-acetylmuramic acid kinase (EC 2.7.1.170). Genes: anmK (KPHS_29570, A0A0H3GP65)
  1,6-anhydro-N-acetyl-beta-muramate + ATP + H2O = N-acetyl-D-muramate 6-phosphate + ADP + H(+) [RHEA:24952]
Member: N-acetylmuramic acid 6-phosphate etherase (EC 4.2.1.126). Genes: murQ (KPHS_52120, A0A0H3GV11)
  N-acetyl-D-muramate 6-phosphate + H2O = N-acetyl-D-glucosamine 6-phosphate + (R)-lactate [RHEA:26410]
